Organism: Brassica rapa
Source: MapMan bin assignment (PLAZA 5.0)

Module N (5):
BraA03t12276Z, BraA09t35850Z, BraA03t09737Z, BraA04t16733Z, BraA10t44869Z

Module Q (8):
BraSC48t46291Z, BraA06t24427Z, BraA07t30378Z, BraA07t31923Z, BraA10t44659Z, BraA03t09858Z, BraA02t05098Z, BraSC48t46349Z

Module P (9):
BraSC159t45725Z, BraSC177t45766Z, BraSC48t46233Z, BraSC48t46255Z, BraSC48t46321Z, BraSC77t46633Z, BraSC77t46643Z, BraSC77t46648Z, BraSC77t46664Z

Non-core modules (70):
BraA10t43109Z, BraA08t33631Z, BraA03t09707Z, BraA04t18667Z, BraA02t05469Z, BraA09t36931Z, BraA03t10847Z, BraA01t04340Z, BraA02t08703Z, BraA05t19275Z, BraA07t29467Z, BraA02t08146Z, BraA01t01132Z, BraA06t24227Z, BraA02t06481Z, BraA09t41279Z, BraA08t34911Z, BraA03t12909Z, BraA07t29551Z, BraA09t36578Z, BraA04t18903Z, BraSC90t46703Z, BraA03t14080Z, BraA10t44146Z, BraA04t17942Z,
BraA01t04593Z, BraA08t33453Z, BraA03t15618Z, BraA03t14308Z, BraA07t27827Z, BraA03t12812Z, BraA09t35720Z, BraA05t19024Z, BraA03t11578Z, BraA01t04595Z, BraA05t19124Z, BraA02t04941Z, BraA03t11029Z, BraA07t30500Z, BraA09t40875Z, BraA07t31707Z, BraA02t08316Z, BraA03t11124Z, BraA03t12382Z, BraA05t21065Z, BraA02t09369Z, BraA06t27263Z, BraA05t22507Z, BraA05t20340Z, BraA05t21962Z,
BraA08t35586Z, BraSC90t46700Z, BraA01t00366Z, BraA01t03675Z, BraA07t30257Z, BraA09t37916Z, BraA02t07081Z, BraA03t15384Z, BraA09t37975Z, BraA06t27367Z, BraA04t17678Z, BraA09t42108Z, BraA02t06220Z, BraA03t10237Z, BraA10t42579Z, BraA08t32588Z, BraA06t26863Z, BraA06t26215Z, BraA03t13222Z, BraA10t44907Z

Assembly (2):
BraA02t07072Z BraA07t31691Z

MapMan bin: Cellular respiration > oxidative phosphorylation > NADH dehydrogenase complex
Identifier: 2.4.1
Parent bin: Cellular respiration > oxidative phosphorylation
Child terms with annotated genes: Cellular respiration > oxidative phosphorylation > NADH dehydrogenase complex > module N (electron input) (5); Cellular respiration > oxidative phosphorylation > NADH dehydrogenase complex > module Q (electron output) (8); Cellular respiration > oxidative phosphorylation > NADH dehydrogenase complex > module P (proton translocation) (9); Cellular respiration > oxidative phosphorylation > NADH dehydrogenase complex > non-core modules (70); Cellular respiration > oxidative phosphorylation > NADH dehydrogenase complex > assembly (2)
